# Chloroalkane and chloroalkene degradation - Blautia luti
KEGG pathway blui00625
Organism: Blautia luti (Prokaryotes > Bacteria > Clostridia > Blautia)
Genes are placed on KEGG's reference pathway by orthology. The organism may not use every step.
Only part of this genome's gene assignments is listed here.
Class: Metabolism > Xenobiotics biodegradation and metabolism

[Reactions]
  Chloroacetaldehyde => Chloroacetic acid. Chloroacetaldehyde + NAD+ + H2O <=> Chloroacetic acid + NADH + H+ (R05286, EC 1.2.1.3). Catalysed by aldehyde dehydrogenase (NAD+): Blut17040_20270.
  Chloroacetic acid => Glycolate. Chloroacetic acid + H2O <=> Glycolate + Hydrochloric acid (R05287, EC 3.8.1.2). Catalysed by 2-haloacid dehalogenase: Blut17040_06720.
  trans-3-Chloroallyl aldehyde => trans-3-Chloroacrylic acid. trans-3-Chloroallyl aldehyde + H2O <=> trans-3-Chloroacrylic acid + 2 H+ (R05237, EC 1.2.1.3). Catalysed by aldehyde dehydrogenase (NAD+): Blut17040_20270.
  cis-3-Chloroallyl aldehyde => cis-3-Chloroacrylic acid. cis-3-Chloroallyl aldehyde + H2O <=> cis-3-Chloroacrylic acid + 2 H+ (R05238, EC 1.2.1.3). Catalysed by aldehyde dehydrogenase (NAD+): Blut17040_20270.
